Valine, leucine and isoleucine biosynthesis - Kwoniella dejecticola
KEGG pathway kdj00290
Organism: Kwoniella dejecticola (Eukaryotes > Fungi > Basidiomycetes > Tremellomycetes)
Derived from the reference map by orthology, which does not show that the pathway is active here.
Class: Metabolism > Amino acid metabolism

[Valine/isoleucine biosynthesis, pyruvate => valine / 2-oxobutanoate => isoleucine (module M00019, complete in this genome)]
1. Pyruvate => (S)-2-Acetolactate. (S)-2-Acetolactate + CO2 <=> 2 Pyruvate (R00226, EC 2.2.1.6). Catalysed by acetolactate synthase I/II/III large subunit: I303_104388 (28968334); acetolactate synthase I/III small subunit: I303_105364 (28968889).
2. (S)-2-Acetolactate <=> 3-Hydroxy-3-methyl-2-oxobutanoic acid (R05071, EC 1.1.1.86). Catalysed by ketol-acid reductoisomerase: I303_106649 (28972407).
3. 3-Hydroxy-3-methyl-2-oxobutanoic acid <=> (R)-2,3-Dihydroxy-3-methylbutanoate. (R)-2,3-Dihydroxy-3-methylbutanoate + NADP+ <=> 3-Hydroxy-3-methyl-2-oxobutanoic acid + NADPH + H+ (R04440, EC 1.1.1.86). Catalysed by ketol-acid reductoisomerase: I303_106649.
  Alternative to steps 2-3: (S)-2-Acetolactate => (R)-2,3-Dihydroxy-3-methylbutanoate. (R)-2,3-Dihydroxy-3-methylbutanoate + NADP+ <=> (S)-2-Acetolactate + NADPH + H+ (R04439, EC 1.1.1.86). Catalysed by ketol-acid reductoisomerase: I303_106649.
4. (R)-2,3-Dihydroxy-3-methylbutanoate => 3-Methyl-2-oxobutanoic acid. (R)-2,3-Dihydroxy-3-methylbutanoate <=> 3-Methyl-2-oxobutanoic acid + H2O (R04441, EC 4.2.1.9). Catalysed by dihydroxy-acid dehydratase: I303_102470 (28966184).
5. 3-Methyl-2-oxobutanoic acid => L-Valine. L-Valine + 2-Oxoglutarate <=> 3-Methyl-2-oxobutanoic acid + L-Glutamate (R01214, EC 2.6.1.42). Catalysed by branched-chain amino acid aminotransferase: I303_100015 (28963714), I303_105525 (28968732).
6. New starting compound: 2-Oxobutanoate => (S)-2-Aceto-2-hydroxybutanoate. Pyruvate + 2-Oxobutanoate <=> (S)-2-Aceto-2-hydroxybutanoate + CO2 (R08648, EC 2.2.1.6). Catalysed by acetolactate synthase I/II/III large subunit: I303_104388; acetolactate synthase I/III small subunit: I303_105364.
7. (S)-2-Aceto-2-hydroxybutanoate <=> (R)-3-Hydroxy-3-methyl-2-oxopentanoate (R05069, EC 1.1.1.86). Catalysed by ketol-acid reductoisomerase: I303_106649.
8. (R)-3-Hydroxy-3-methyl-2-oxopentanoate <=> (R)-2,3-Dihydroxy-3-methylpentanoate. (R)-2,3-Dihydroxy-3-methylpentanoate + NADP+ <=> (R)-3-Hydroxy-3-methyl-2-oxopentanoate + NADPH + H+ (R05068, EC 1.1.1.86). Catalysed by ketol-acid reductoisomerase: I303_106649.
9. (R)-2,3-Dihydroxy-3-methylpentanoate => (S)-3-Methyl-2-oxopentanoic acid. (R)-2,3-Dihydroxy-3-methylpentanoate <=> (S)-3-Methyl-2-oxopentanoic acid + H2O (R05070, EC 4.2.1.9). Catalysed by dihydroxy-acid dehydratase: I303_102470.
10. (S)-3-Methyl-2-oxopentanoic acid => L-Isoleucine. L-Isoleucine + 2-Oxoglutarate <=> (S)-3-Methyl-2-oxopentanoic acid + L-Glutamate (R02199, EC 2.6.1.42). Catalysed by branched-chain amino acid aminotransferase: I303_100015, I303_105525.

[Leucine biosynthesis, 2-oxoisovalerate => 2-oxoisocaproate (module M00432, complete in this genome)]
1. 3-Methyl-2-oxobutanoic acid + Acetyl-CoA => alpha-Isopropylmalate. alpha-Isopropylmalate + CoA <=> Acetyl-CoA + 3-Methyl-2-oxobutanoic acid + H2O (R01213, EC 2.3.3.13). Catalysed by 2-isopropylmalate synthase: I303_102475 (28966189).
2. alpha-Isopropylmalate <=> (2R,3S)-3-Isopropylmalate. alpha-Isopropylmalate <=> 2-Isopropylmaleate + H2O (R03968, EC 4.2.1.33). Catalysed by 3-isopropylmalate dehydratase: I303_104427 (28968293). Then: (2R,3S)-3-Isopropylmalate <=> 2-Isopropylmaleate + H2O (R04001, EC 4.2.1.33). Catalysed by 3-isopropylmalate dehydratase: I303_104427.
3. (2R,3S)-3-Isopropylmalate => 4-Methyl-2-oxopentanoate. (2R,3S)-3-Isopropylmalate + NAD+ <=> (2S)-2-Isopropyl-3-oxosuccinate + NADH + H+ (R04426, EC 1.1.1.85). Catalysed by 3-isopropylmalate dehydrogenase: I303_100186 (28963887). Then: 4-Methyl-2-oxopentanoate + CO2 <=> (2S)-2-Isopropyl-3-oxosuccinate (R01652). Non-enzymatic.

[Further reactions]
  L-Threonine => 2-Oxobutanoate. L-Threonine <=> 2-Oxobutanoate + Ammonia (R00996, EC 4.3.1.19). Catalysed by threonine dehydratase: I303_100776 (28964477), I303_104949 (28969304); L-serine/L-threonine ammonia-lyase: I303_101512 (28966055), I303_106984 (28970084), I303_107015 (28970115).
  D-erythro-3-Methylmalate => 2-Oxobutanoate. 2-Oxobutanoate + CO2 + NADH + H+ <=> D-erythro-3-Methylmalate + NAD+ (R00994, EC 1.1.1.85). Catalysed by 3-isopropylmalate dehydrogenase: I303_100186.
  L-Leucine <=> 4-Methyl-2-oxopentanoate. L-Leucine + 2-Oxoglutarate <=> 4-Methyl-2-oxopentanoate + L-Glutamate (R01090, EC 2.6.1.42). Catalysed by branched-chain amino acid aminotransferase: I303_100015, I303_105525.

[Modules complete in this genome]
  Valine/isoleucine biosynthesis, pyruvate => valine / 2-oxobutanoate => isoleucine (M00019)
  Isoleucine biosynthesis, threonine => 2-oxobutanoate => isoleucine (M00570)
  Leucine biosynthesis, 2-oxoisovalerate => 2-oxoisocaproate (M00432)
